Cell cycle organisation > mitosis and meiosis > sister chromatid separation > spindle assembly checkpoint machinery > checkpoint protein (BUB3)
Oryza brachyantha, MapMan bin assignment (PLAZA 5.0)

Identifier: 13.3.4.5.2
Parent bin: Cell cycle organisation > mitosis and meiosis > sister chromatid separation > spindle assembly checkpoint machinery

Genes assigned to this bin (2):
- LOC102704599 (mitotic checkpoint protein BUB3.3)
- LOC102705060 (mitotic checkpoint protein BUB3.1-like)
